Organism: Alteromonas australica. Proteins placed by automatic annotation (unreviewed entries).

Sub-pathway: D-ribose 5-phosphate from beta-D-ribopyranose
Step 2 of 2: ribokinase (EC 2.7.1.15). Genes: rbsK (EP13_14100, A0A075P1S0)
  D-ribose + ATP = D-ribose 5-phosphate + ADP + H(+) [RHEA:13697]

Pathway: D-ribose degradation (carbohydrate metabolism) in Alteromonas australica.
